D-glycero-D-manno-heptose 7-phosphate biosynthesis in Alloalcanivorax dieselolei B5

Class: Carbohydrate biosynthesis. Proteins placed by automatic annotation (unreviewed entries).

Sub-pathway: D-glycero-alpha-D-manno-heptose 7-phosphate and D-glycero-beta-D-manno-heptose 7-phosphate from sedoheptulose 7-phosphate
Step 1 of 1: D-sedoheptulose-7-phosphate isomerase (EC 5.3.1.28). Genes: gmhA (B5T_03502, K0CDV0)
  2 D-sedoheptulose 7-phosphate = D-glycero-alpha-D-manno-heptose 7-phosphate + D-glycero-beta-D-manno-heptose 7-phosphate [RHEA:27489]
